Organism: Maridesulfovibrio gilichinskyi. Proteins placed by automatic annotation (unreviewed entries).

Sub-pathway: L-seryl-tRNA(Sec) from L-serine and tRNA(Sec)
Step 1 of 1: serine--tRNA ligase (EC 6.1.1.11). Genes: serS (SAMN06295933_3221, A0A1X7END0)
  tRNA(Sec) + L-serine + ATP = L-seryl-tRNA(Sec) + AMP + diphosphate + H(+) [RHEA:42580]
  tRNA(Ser) + L-serine + ATP = L-seryl-tRNA(Ser) + AMP + diphosphate + H(+) [RHEA:12292]

Sub-pathway: selenocysteinyl-tRNA(Sec) from L-seryl-tRNA(Sec) (bacterial route)
Step 1 of 1: L-seryl-tRNA(Sec) selenium transferase (EC 2.9.1.1). Genes: selA (SAMN06295933_0986, A0A1X7CJW0)
  L-seryl-tRNA(Sec) + selenophosphate + H(+) = L-selenocysteinyl-tRNA(Sec) + phosphate [RHEA:22728]

Pathway: selenocysteinyl-tRNA(Sec) biosynthesis (aminoacyl-trna biosynthesis) in Maridesulfovibrio gilichinskyi.
